Protein biosynthesis > aminoacyl-tRNA synthetase activities > glutamyl-tRNA-dependent amidotransferase complex > component GatA
Olea europaea, MapMan bin assignment (PLAZA 5.0)

Identifier: 17.2.8.1
Parent bin: Protein biosynthesis > aminoacyl-tRNA synthetase activities > glutamyl-tRNA-dependent amidotransferase complex

Genes assigned to this bin (1):
- Oeu032122.1
